Pathway: Base excision repair - Pseudomonas syringae pv. tomato DC3000
KEGG pathway pst03410
Organism: Pseudomonas syringae pv. tomato DC3000 (Prokaryotes > Bacteria > other Gammaproteobacteria > Pseudomonas)
Projected from a reference pathway through KEGG orthologs, so not all of it need apply to this organism.
Class: Genetic Information Processing > Replication and repair

Base excision repair (BER) is the predominant DNA damage repair pathway for the processing of small base lesions, derived from oxidation and alkylation damages. BER is normally defined as DNA repair initiated by lesion-specific DNA glycosylases and completed by either of the two sub-pathways: short-patch BER where only one nucleotide is replaced and long-patch BER where 2-13 nucleotides are replaced. Each sub-pathway of BER relies on the formation of protein complexes that assemble at the site of the DNA lesion and facilitate repair in a coordinated fashion. This process of complex formation appears to provide an increase in specificity and efficiency to the BER pathway, thereby facilitating the maintenance of genome integrity by preventing the accumulation of highly toxic repair intermediates.

## Genes
- nth (PSPTO_4149): endonuclease III [K10773; EC 3.2.2.-, 4.2.99.18]
- ung (PSPTO_4236): uracil-DNA glycosylase [K03648; EC 3.2.2.27]
- mutY (PSPTO_5342): A/G-specific adenine glycosylase [K03575; EC 3.2.2.31]
- PSPTO_4830: methylpurine-DNA glycosylase family protein [K03652; EC 3.2.2.21]
- mutM (PSPTO_0414): formamidopyrimidine-DNA glycosylase [K10563; EC 3.2.2.23, 4.2.99.18]
- tag (PSPTO_0183): DNA-3-methyladenine glycosidase I [K01246; EC 3.2.2.20]
- PSPTO_0079: exodeoxyribonuclease III, putative [K01142; EC 3.1.11.2]
- xthA (PSPTO_2747): exodeoxyribonuclease III [K01142; EC 3.1.11.2]
- polI (PSPTO_0344): DNA polymerase I [K02335; EC 2.7.7.7]
- recJ (PSPTO_1488): single-stranded-DNA-specific exonuclease RecJ [K07462; EC 3.1.-.-]
- ligA (PSPTO_3656): DNA ligase, NAD-dependent [K01972; EC 6.5.1.2]
- PSPTO_0382: DNA ligase, NAD-dependent, putative [K01972; EC 6.5.1.2]
